Vesicle trafficking > multi-pathway trafficking regulation > clathrin coated vesicle (CCV) machinery > AP-1 trans-Golgi network cargo adaptor complex
Chenopodium quinoa, MapMan bin assignment (MapMan store resource 546)

Identifier: 22.5.1.2
Parent bin: Vesicle trafficking > multi-pathway trafficking regulation > clathrin coated vesicle (CCV) machinery
Child terms with annotated genes: Vesicle trafficking > multi-pathway trafficking regulation > clathrin coated vesicle (CCV) machinery > AP-1 trans-Golgi network cargo adaptor complex > large subunit gamma (AP1G) (2); Vesicle trafficking > multi-pathway trafficking regulation > clathrin coated vesicle (CCV) machinery > AP-1 trans-Golgi network cargo adaptor complex > large subunit beta (AP1/2B) (2); Vesicle trafficking > multi-pathway trafficking regulation > clathrin coated vesicle (CCV) machinery > AP-1 trans-Golgi network cargo adaptor complex > medium subunit mu (AP1M) (3); Vesicle trafficking > multi-pathway trafficking regulation > clathrin coated vesicle (CCV) machinery > AP-1 trans-Golgi network cargo adaptor complex > small subunit sigma (AP1S) (2)

Vesicle trafficking > multi-pathway trafficking regulation > clathrin coated vesicle (CCV) machinery > AP-1 trans-Golgi network cargo adaptor complex > large subunit gamma (AP1G) (2):
aur62005349-ra, aur62014001-ra

Vesicle trafficking > multi-pathway trafficking regulation > clathrin coated vesicle (CCV) machinery > AP-1 trans-Golgi network cargo adaptor complex > large subunit beta (AP1/2B) (2):
- aur62010715-ra
- aur62027253-ra

Vesicle trafficking > multi-pathway trafficking regulation > clathrin coated vesicle (CCV) machinery > AP-1 trans-Golgi network cargo adaptor complex > medium subunit mu (AP1M) (3):
- aur62005443-ra
- aur62028745-ra
- aur62024298-ra

Vesicle trafficking > multi-pathway trafficking regulation > clathrin coated vesicle (CCV) machinery > AP-1 trans-Golgi network cargo adaptor complex > small subunit sigma (AP1S) (2):
aur62010218-ra aur62013214-ra
